# Arginine biosynthesis - Alicyclobacillus acidoterrestris
KEGG pathway aaco00220
Organism: Alicyclobacillus acidoterrestris (Prokaryotes > Bacteria > Bacilli > Alicyclobacillus)
The steps and any description are KEGG's general ones. This genome's genes are matched to them by orthology.
Class: Metabolism > Amino acid metabolism

Arginine biosynthesis, ornithine => arginine (module M00844, complete in this genome):
(1) Carbamoyl phosphate + L-Ornithine => L-Citrulline. Carbamoyl phosphate + L-Ornithine <=> Orthophosphate + L-Citrulline (R01398, EC 2.1.3.3). Catalysed by ornithine carbamoyltransferase: argF (K1I37_08870).
(2) L-Citrulline + L-Aspartate => N-(L-Arginino)succinate. ATP + L-Citrulline + L-Aspartate <=> AMP + Diphosphate + N-(L-Arginino)succinate (R01954, EC 6.3.4.5). Catalysed by argininosuccinate synthase: K1I37_08875.
(3) N-(L-Arginino)succinate => L-Arginine + Fumarate. N-(L-Arginino)succinate <=> Fumarate + L-Arginine (R01086, EC 4.3.2.1). Catalysed by argininosuccinate lyase: argH (K1I37_08880).

Arginine biosynthesis, glutamate => acetylcitrulline => arginine (module M00845, partly present):
(1) L-Glutamate => N-Acetyl-L-glutamate. Acetyl-CoA + L-Glutamate <=> CoA + N-Acetyl-L-glutamate (R00259, EC 2.3.1.1). Catalysed by amino-acid N-acetyltransferase: K1I37_08860.
(2) N-Acetyl-L-glutamate => N-Acetyl-L-glutamate 5-phosphate. ATP + N-Acetyl-L-glutamate <=> ADP + N-Acetyl-L-glutamate 5-phosphate (R02649, EC 2.7.2.8). Catalysed by acetylglutamate kinase: K1I37_08850.
(3) N-Acetyl-L-glutamate 5-phosphate => N-Acetyl-L-glutamate 5-semialdehyde. N-Acetyl-L-glutamate 5-semialdehyde + Orthophosphate + NADP+ <=> N-Acetyl-L-glutamate 5-phosphate + NADPH + H+ (R03443, EC 1.2.1.38). Catalysed by N-acetyl-gamma-glutamyl-phosphate reductase: argC (K1I37_08845).
(4) N-Acetyl-L-glutamate 5-semialdehyde => N-Acetylornithine. N-Acetylornithine + 2-Oxoglutarate <=> N-Acetyl-L-glutamate 5-semialdehyde + L-Glutamate (R02283, EC 2.6.1.11). Catalysed by acetylornithine/N-succinyldiaminopimelate aminotransferase: K1I37_08855.
(5) N-Acetylornithine + Carbamoyl phosphate => N-Acetyl-L-citrulline. Reaction R07245. No gene is listed for this step.
(6) N-Acetyl-L-citrulline => L-Citrulline. Reaction R09107. No gene is listed for this step.
(7) L-Citrulline + L-Aspartate => N-(L-Arginino)succinate. Reaction R01954 (K1I37_08875), as in step 2 of module M00844.
(8) N-(L-Arginino)succinate => L-Arginine + Fumarate. Reaction R01086 (argH), as in step 3 of module M00844.

Ornithine-ammonia cycle (module M00978, partly present):
(1) Ammonia => L-Glutamine. ATP + L-Glutamate + Ammonia <=> ADP + Orthophosphate + L-Glutamine (R00253, EC 6.3.1.2). Catalysed by glutamine synthetase: glnA (K1I37_19640), glnA (K1I37_00900), glnA (K1I37_10715).
(2) L-Glutamine => Carbamoyl phosphate. 2 ATP + L-Glutamine + HCO3- + H2O <=> 2 ADP + Orthophosphate + L-Glutamate + Carbamoyl phosphate (R00575, EC 6.3.5.5). Catalysed by carbamoyl-phosphate synthase large subunit: carB (K1I37_09240); carbamoyl-phosphate synthase small subunit: carA (K1I37_09235).
(3) Carbamoyl phosphate => L-Citrulline. Reaction R01398 (argF), as in step 1 of module M00844.
(4) L-Citrulline => N-(L-Arginino)succinate. Reaction R01954 (K1I37_08875), as in step 2 of module M00844.
(5) N-(L-Arginino)succinate => L-Arginine. Reaction R01086 (argH), as in step 3 of module M00844.
(6) L-Arginine => CO2 + Ammonia. Reaction R13308. No gene is listed for this step.

Further reactions:
* L-Arginine => L-Ornithine + Urea. L-Arginine + H2O <=> L-Ornithine + Urea (R00551, EC 3.5.3.1). Catalysed by arginase: rocF (K1I37_01875), rocF (K1I37_12955).
* L-Glutamate <=> Ammonia. L-Glutamate + NAD+ + H2O <=> 2-Oxoglutarate + Ammonia + NADH + H+ (R00243, EC 1.4.1.2). Catalysed by glutamate dehydrogenase: K1I37_09295, K1I37_11855, K1I37_12950.
* L-Arginine <=> L-Citrulline. 2 L-Arginine + 3 Reduced flavodoxin + 4 Oxygen <=> 2 L-Citrulline + 2 Nitric oxide + 3 Oxidized flavodoxin + 4 H2O (R11711, EC 1.14.14.47). Catalysed by nitric-oxide synthase, bacterial: K1I37_16755.
* L-Glutamine => Ammonia. L-Glutamine + H2O <=> L-Glutamate + Ammonia (R00256, EC 3.5.1.2, 6.3.5.5). Catalysed by carbamoyl-phosphate synthase large subunit: carB; carbamoyl-phosphate synthase small subunit: carA; phosphoribosylformylglycinamidine synthase subunit PurQ / glutaminase: purQ (K1I37_04120).
* Urea => Ammonia + HCO3-. Urea + 2 H2O <=> HCO3- + 2 Ammonia (R13420, EC 3.5.1.5). Catalysed by urease subunit alpha: ureC (K1I37_05930); urease subunit gamma/beta: ureA (K1I37_05925).
* 2-Oxoglutarate => L-Glutamate. L-Aspartate + 2-Oxoglutarate <=> Oxaloacetate + L-Glutamate (R00355, EC 2.6.1.1). Catalysed by aspartate aminotransferase: K1I37_02690.

Modules complete in this genome:
* Arginine biosynthesis, ornithine => arginine (M00844)
